Glycerophospholipid metabolism in Nocardiopsis sinuspersici

Class: Membrane lipid metabolism. Proteins placed by automatic annotation (unreviewed entries).

Member: glycerol-3-phosphate dehydrogenase [NAD(P)(+)] (EC 1.1.1.94); glycerol-3-phosphate dehydrogenase (NAD(+)) (EC 1.1.1.8). Genes: gpsA (NOSIN_00920, A0A1V3C8D1)
  sn-glycerol 3-phosphate + NAD(+) = dihydroxyacetone phosphate + NADH + H(+) [RHEA:11092]
  sn-glycerol 3-phosphate + NADP(+) = dihydroxyacetone phosphate + NADPH + H(+) [RHEA:11096]
